Target: Casz1
Organism: Rattus norvegicus (translated from human by orthology)
Identifier: A0A8I6AGF7

Regulation collected from pathway and interaction resources:
A0A8I5ZMQ8 regulates transcription of Casz1 [PAZAR, ReMap, DoRothEA confidence B; PMID 21795385]
A6JNT8 regulates transcription of Casz1 [PAZAR; PMID 19505939]
Tp53 (Cellular tumor antigen p53) regulates transcription of Casz1 [PAZAR, ReMap, DoRothEA confidence B; PMID 21394211]